Isoleucine, leucine, valine biosynthesis in Candidatus Viadribacter manganicus A272

Genome GCF_001679665.1 (Alphaproteobacteria); 10 of 11 orthologous groups present.

- IlvA, Threonine deaminase (COG1171; EC 4.3.1.19): ATE48_RS01315 (WP_066767086.1, 314 aa)
  L-threonine = 2-oxobutanoate + NH4(+)
- IlvB, Acetolactate synthase large subunit (COG0028; EC 2.2.1.6): ATE48_RS08860 (WP_066770281.1, 511 aa), ATE48_RS10745 (WP_066771270.1, 568 aa)
  2 pyruvate + H(+) = (2S)-2-acetolactate + CO2
- IlvC, Ketol-acid reductoisomerase (COG0059; EC 1.1.1.86): ATE48_RS10750 (WP_066771279.1, 333 aa), ATE48_RS15805 (WP_066773130.1, 325 aa)
  (1) (2R)-2,3-dihydroxy-3-methylbutanoate + NADP(+) = (2S)-2-acetolactate + NADPH + H(+). (2) (2R,3R)-2,3-dihydroxy-3-methylpentanoate + NADP(+) = (S)-2-ethyl-2-hydroxy-3-oxobutanoate + NADPH + H(+)
- IlvD, Dihydroxyacid dehydratase (COG0129; EC 4.2.1.9): ATE48_RS09280 (WP_066770495.1, 608 aa), ATE48_RS10755 (WP_066771282.1, 576 aa)
  (2R)-2,3-dihydroxy-3-methylbutanoate = 3-methyl-2-oxobutanoate + H2O
- LeuA, Isopropylmalate synthase (COG0119; EC 2.3.3.13): ATE48_RS10735 (WP_066771264.1, 403 aa), ATE48_RS17070 (WP_228126678.1, 300 aa), ATE48_RS17665 (WP_066773865.1, 340 aa)
  3-methyl-2-oxobutanoate + acetyl-CoA + H2O = (2S)-2-isopropylmalate + CoA + H(+)
- LeuC, 3-isopropylmalate dehydratase large subunit (COG0065; EC 4.2.1.33): ATE48_RS10730 (WP_066771261.1, 470 aa)
  (2R,3S)-3-isopropylmalate = (2S)-2-isopropylmalate
- LeuD, 3-isopropylmalate dehydratase small subunit (COG0066; EC 4.2.1.33): ATE48_RS10725 (WP_066771255.1, 193 aa)
  (2R,3S)-3-isopropylmalate = (2S)-2-isopropylmalate
- IlvE, Branched-chain amino acid aminotransferase (COG0115; EC 2.6.1.42): ATE48_RS00460 (WP_066766651.1, 281 aa), ATE48_RS10715 (WP_066771249.1, 302 aa), ATE48_RS15100 (WP_066772898.1, 292 aa)
  L-leucine + 2-oxoglutarate = 4-methyl-2-oxopentanoate + L-glutamate
- AspB, Alanine aminotransferase (COG0436; EC 2.6.1.2): ATE48_RS01015 (WP_066766962.1, 400 aa), ATE48_RS10470 (WP_066771112.1, 382 aa), ATE48_RS14310 (WP_066772603.1, 401 aa)
  L-alanine + 2-oxoglutarate = pyruvate + L-glutamate
- TyrB, Aromatic amino acid transferase (COG1448; EC 2.6.1.57): ATE48_RS06655 (WP_066769229.1, 386 aa)
  an aromatic L-alpha-amino acid + 2-oxoglutarate = an aromatic oxo-acid + L-glutamate
Not found in this genome: IlvH (COG0440)
